NAD(+) biosynthesis in Macrococcus epidermidis

Class: Cofactor biosynthesis. Proteins placed by automatic annotation (unreviewed entries).

Sub-pathway: iminoaspartate from L-aspartate (oxidase route)
Step 1 of 1: L-aspartate oxidase (EC 1.4.3.16). Genes: BHU61_12505 (A0A327ZMQ6)
  L-aspartate + O2 = iminosuccinate + H2O2 [RHEA:25876]

Sub-pathway: nicotinate D-ribonucleotide from nicotinate
Step 1 of 1: nicotinate phosphoribosyltransferase (EC 6.3.4.21). Genes: BHU61_07335 (A0A327ZS04)
  5-phospho-alpha-D-ribose 1-diphosphate + nicotinate + ATP + H2O = nicotinate beta-D-ribonucleotide + ADP + phosphate + diphosphate [RHEA:36163]

Sub-pathway: quinolinate from iminoaspartate
Step 1 of 1: quinolinate synthase (EC 2.5.1.72). Genes: nadA (BHU61_12515, A0A327ZN85)
  iminosuccinate + dihydroxyacetone phosphate = quinolinate + phosphate + 2 H2O + H(+) [RHEA:25888]

Sub-pathway: nicotinate D-ribonucleotide from quinolinate
Step 1 of 1: nicotinate-nucleotide diphosphorylase (carboxylating) (EC 2.4.2.19). Genes: nadC (BHU61_12510, A0A327ZN64)
  nicotinate beta-D-ribonucleotide + CO2 + diphosphate = quinolinate + 5-phospho-alpha-D-ribose 1-diphosphate + 2 H(+) [RHEA:12733]

Sub-pathway: deamido-NAD(+) from nicotinate D-ribonucleotide
Step 1 of 1: nicotinate-nucleotide adenylyltransferase (EC 2.7.7.18). Genes: nadD (BHU61_05535, A0A327ZZE9)
  nicotinate beta-D-ribonucleotide + ATP + H(+) = deamido-NAD(+) + diphosphate [RHEA:22860]

Sub-pathway: NAD(+) from deamido-NAD(+) (ammonia route)
Step 1 of 1: NAD(+) synthase (EC 6.3.1.5). Genes: nadE (BHU61_07340, A0A327ZUA0)
  deamido-NAD(+) + NH4(+) + ATP = AMP + diphosphate + NAD(+) + H(+) [RHEA:21188]
